Organism: Achromobacter aloeverae. Proteins placed by automatic annotation (unreviewed entries).

Sub-pathway: L-glutamate from L-proline
Step 2 of 2: L-glutamate gamma-semialdehyde dehydrogenase (EC 1.2.1.88); proline dehydrogenase (EC 1.5.5.2). Genes: putA (C7R54_07715, A0A4Q1HKW7)
  L-glutamate 5-semialdehyde + NAD(+) + H2O = L-glutamate + NADH + 2 H(+) [RHEA:30235]
  L-proline + a quinone = (S)-1-pyrroline-5-carboxylate + a quinol + H(+) [RHEA:23784]

Pathway: L-proline degradation into L-glutamate (amino-acid degradation) in Achromobacter aloeverae.
